MapMan bin: Lipid metabolism > lipid degradation > triacylglycerol lipase activities
Species: Lactuca sativa
Database: MapMan bin assignment (PLAZA 5.0)
Identifier: 5.7.1
Parent bin: Lipid metabolism > lipid degradation
Child terms with annotated genes: Lipid metabolism > lipid degradation > triacylglycerol lipase activities > monoacylglycerol lipase (7); Lipid metabolism > lipid degradation > triacylglycerol lipase activities > diacyl-/triacylglycerol lipase activities (13)

Lipid metabolism > lipid degradation > triacylglycerol lipase activities > monoacylglycerol lipase (7):
Lsat_1_v5_gn_2_79441 Lsat_1_v5_gn_4_55821 Lsat_1_v5_gn_5_191060 Lsat_1_v5_gn_8_164340 Lsat_1_v5_gn_8_164400 Lsat_1_v5_gn_8_41240 Lsat_1_v5_gn_9_66380

Lipid metabolism > lipid degradation > triacylglycerol lipase activities > diacyl-/triacylglycerol lipase activities (13):
- Lsat_1_v5_gn_1_21261
- Lsat_1_v5_gn_4_165481
- Lsat_1_v5_gn_4_165541
- Lsat_1_v5_gn_4_165601
- Lsat_1_v5_gn_4_185161
- Lsat_1_v5_gn_4_89401
- Lsat_1_v5_gn_5_116180
- Lsat_1_v5_gn_5_116261
- Lsat_1_v5_gn_5_123321
- Lsat_1_v5_gn_5_159820
- Lsat_1_v5_gn_7_77761
- Lsat_1_v5_gn_8_83000
- Lsat_1_v5_gn_9_105201
